# Multi-process regulation > Programmed Cell Death (PCD) system > vacuole-mediated cell death > metacaspase-like regulator (MCP2)

Organism: Oryza alta
Source: MapMan bin assignment (PLAZA 5.0)

Genes assigned to this bin (10):
GWHGAZTO005506, GWHGAZTO010320, GWHGAZTO013563, GWHGAZTO035550, GWHGAZTO035551, GWHGAZTO057838, GWHGAZTO062532, GWHGAZTO065511, GWHGAZTO084463, GWHGAZTO084465

Identifier: 27.2.4.3
Parent bin: Multi-process regulation > Programmed Cell Death (PCD) system > vacuole-mediated cell death
